Methylglyoxal degradation in Vibrio vulnificus CMCP6

Class: Secondary metabolite metabolism. Proteins placed by automatic annotation (unreviewed entries).

Sub-pathway: (R)-lactate from methylglyoxal
Step 1 of 2: lactoylglutathione lyase (EC 4.4.1.5). Genes: gloA (VV1_3100, A0A3Q0L6Y4)
  (R)-S-lactoylglutathione = methylglyoxal + glutathione [RHEA:19069]
